One subsystem of EMBL GEMs Microbacterium chocolatum SIT 101, a genome-scale metabolic model of Microbacterium chocolatum SIT 101: 4 reactions and 4 genes.
The model file names no subsystems; reactions are grouped by the subsystem or pathway that their identifiers have in BiGG, VMH, KEGG or MetaCyc, so a group may be only a fragment of its pathway.

1. Adenylate kinase (Inorganic triphosphate), EC 2.7.4.3
   AMP + Inorganic triphosphate ⇌ ADP + Diphosphate  (cytosol)
   Genes: KZC50_RS02225

2. CMP deaminase, EC 3.5.4.12
   CMP + H+ + H2O → Ammonium + UMP  (cytosol)
   Genes: WP_053546612.1

3. CTP synthase  NH3, EC 6.3.4.2
   ATP + Ammonium + UTP → ADP + CTP + 2 H+ + Phosphate  (cytosol)
   Genes: WP_053547200.1

4. 5-Methylcytosine aminohydrolase, EC 3.5.4.1
   H+ + H2O + 5-Methylcytosine ⇌ Ammonium + Thymine  (cytosol)
   Genes: WP_053548247.1

Subsystem: Nucleotide Metabolism